L-homocysteine biosynthesis in Mizugakiibacter sediminis

Class: Amino-acid biosynthesis. Proteins placed by automatic annotation (unreviewed entries).

Sub-pathway: L-homocysteine from S-adenosyl-L-homocysteine
Step 1 of 1: adenosylhomocysteinase (EC 3.13.2.1). Genes: ahcY (MBSD_n0380, A0A0K8QK66)
  S-adenosyl-L-homocysteine + H2O = L-homocysteine + adenosine [RHEA:21708]
